Arginine biosynthesis - Mycolicibacterium parafortuitum
KEGG pathway mpat00220
Organism: Mycolicibacterium parafortuitum (Prokaryotes > Bacteria > Actinomycetota > Mycolicibacterium)
The steps and any description are KEGG's general ones. This genome's genes are matched to them by orthology.
Only part of this genome's gene assignments is listed here.
Class: Metabolism > Amino acid metabolism

Ornithine-ammonia cycle (module M00978, complete in this genome)
1) Ammonia => L-Glutamine. ATP + L-Glutamate + Ammonia <=> ADP + Orthophosphate + L-Glutamine (R00253, EC 6.3.1.2). Catalysed by glutamine synthetase: MPNTM1_00781, glnT (MPNTM1_01745), glnA_3 (MPNTM1_03907).
2) L-Glutamine => Carbamoyl phosphate. 2 ATP + L-Glutamine + HCO3- + H2O <=> 2 ADP + Orthophosphate + L-Glutamate + Carbamoyl phosphate (R00575, EC 6.3.5.5). Catalysed by carbamoyl-phosphate synthase large subunit: carB (MPNTM1_04354); carbamoyl-phosphate synthase small subunit: carA_1 (MPNTM1_04355).
3) Carbamoyl phosphate => L-Citrulline. Carbamoyl phosphate + L-Ornithine <=> Orthophosphate + L-Citrulline (R01398, EC 2.1.3.3). Catalysed by ornithine carbamoyltransferase: argF (MPNTM1_03665).
4) L-Citrulline => N-(L-Arginino)succinate. ATP + L-Citrulline + L-Aspartate <=> AMP + Diphosphate + N-(L-Arginino)succinate (R01954, EC 6.3.4.5). Catalysed by argininosuccinate synthase: argG (MPNTM1_03667).
5) N-(L-Arginino)succinate => L-Arginine. N-(L-Arginino)succinate <=> Fumarate + L-Arginine (R01086, EC 4.3.2.1). Catalysed by argininosuccinate lyase: argH (MPNTM1_03668).
6) L-Arginine => CO2 + Ammonia. Reaction R13308.

Ornithine biosynthesis, glutamate => ornithine (module M00028, complete in this genome)
1) L-Glutamate => N-Acetyl-L-glutamate. Reaction R00259.
2) N-Acetyl-L-glutamate => N-Acetyl-L-glutamate 5-phosphate. ATP + N-Acetyl-L-glutamate <=> ADP + N-Acetyl-L-glutamate 5-phosphate (R02649, EC 2.7.2.8). Catalysed by acetylglutamate kinase: argB (MPNTM1_03663).
3) N-Acetyl-L-glutamate 5-phosphate => N-Acetyl-L-glutamate 5-semialdehyde. N-Acetyl-L-glutamate 5-semialdehyde + Orthophosphate + NADP+ <=> N-Acetyl-L-glutamate 5-phosphate + NADPH + H+ (R03443, EC 1.2.1.38). Catalysed by N-acetyl-gamma-glutamyl-phosphate reductase: argC (MPNTM1_03661).
4) N-Acetyl-L-glutamate 5-semialdehyde => N-Acetylornithine. N-Acetylornithine + 2-Oxoglutarate <=> N-Acetyl-L-glutamate 5-semialdehyde + L-Glutamate (R02283, EC 2.6.1.11). Catalysed by acetylornithine/N-succinyldiaminopimelate aminotransferase: argD (MPNTM1_03664).
5) N-Acetylornithine => L-Ornithine. Reaction R00669 or R02282.

Further reactions
- L-Glutamate <=> Ammonia. L-Glutamate + NAD+ + H2O <=> 2-Oxoglutarate + Ammonia + NADH + H+ (R00243, EC 1.4.1.2). Catalysed by glutamate dehydrogenase: gdh (MPNTM1_03127).
- L-Arginine <=> L-Citrulline. L-Arginine + H2O <=> L-Citrulline + Ammonia (R00552, EC 3.5.3.6). Catalysed by arginine deiminase: arcA_1 (MPNTM1_00224), arcA_2 (MPNTM1_02453).
- L-Glutamine => Ammonia. L-Glutamine + H2O <=> L-Glutamate + Ammonia (R00256, EC 3.5.1.2, 6.3.5.5). Catalysed by glutaminase: glsA_1 (MPNTM1_01248), glsA_2 (MPNTM1_03501); carbamoyl-phosphate synthase large subunit: carB; carbamoyl-phosphate synthase small subunit: carA_1; phosphoribosylformylglycinamidine synthase subunit PurQ / glutaminase: purQ (MPNTM1_02089).
- Urea => Ammonia + HCO3-. Urea + 2 H2O <=> HCO3- + 2 Ammonia (R13420, EC 3.5.1.5). Catalysed by urease subunit alpha: ureC1 (MPNTM1_02206), ureC (MPNTM1_03865); urease subunit beta: ureB (MPNTM1_03864); urease subunit gamma: ureA (MPNTM1_03863); urease subunit gamma/beta: ureAB (MPNTM1_02207).

Modules complete in this genome
- Ornithine biosynthesis, glutamate => ornithine (M00028)
- Arginine biosynthesis, ornithine => arginine (M00844)
- Ornithine-ammonia cycle (M00978)
